MapMan bin: Cell cycle organisation > cell cycle control > cyclin-dependent regulation > cyclin activities > cyclin (CYL1)
Species: Selaginella moellendorffii
Database: MapMan bin assignment (PLAZA 5.0)
Identifier: 13.1.1.1.10
Parent bin: Cell cycle organisation > cell cycle control > cyclin-dependent regulation > cyclin activities

Genes assigned to this bin (1):
- SMO367G0761
